L-histidine biosynthesis in Bisbaumannia pacifica

Class: Amino-acid biosynthesis. Proteins placed by automatic annotation (unreviewed entries).

Sub-pathway: L-histidine from 5-phospho-alpha-D-ribose 1-diphosphate
Step 1 of 9: ATP phosphoribosyltransferase (EC 2.4.2.17). Genes: hisG (HPA02_13340, A0A510X7S1)
  1-(5-phospho-beta-D-ribosyl)-ATP + diphosphate = 5-phospho-alpha-D-ribose 1-diphosphate + ATP [RHEA:18473]
Step 2 of 9: phosphoribosyl-ATP diphosphatase (EC 3.6.1.31). Genes: hisE (HPA02_25390, A0A510X9Z2)
  1-(5-phospho-beta-D-ribosyl)-ATP + H2O = 1-(5-phospho-beta-D-ribosyl)-5'-AMP + diphosphate + H(+) [RHEA:22828]
Step 3 of 9: phosphoribosyl-AMP cyclohydrolase (EC 3.5.4.19); phosphoribosyl-ATP diphosphatase (EC 3.6.1.31). Genes: hisI (HPA02_08950, A0A510X5A5)
  1-(5-phospho-beta-D-ribosyl)-5'-AMP + H2O = 1-(5-phospho-beta-D-ribosyl)-5-[(5-phospho-beta-D-ribosylamino)methylideneamino]imidazole-4-carboxamide [RHEA:20049]
  1-(5-phospho-beta-D-ribosyl)-ATP + H2O = 1-(5-phospho-beta-D-ribosyl)-5'-AMP + diphosphate + H(+) [RHEA:22828]
Step 4 of 9: 1-(5-phosphoribosyl)-5-[(5-phosphoribosylamino)methylideneamino]imidazole-4-carboxamide isomerase (EC 5.3.1.16). Genes: hisA (HPA02_19570, A0A510X8E6)
  1-(5-phospho-beta-D-ribosyl)-5-[(5-phospho-beta-D-ribosylamino)methylideneamino]imidazole-4-carboxamide = 5-[(5-phospho-1-deoxy-D-ribulos-1-ylimino)methylamino]-1-(5-phospho-beta-D-ribosyl)imidazole-4-carboxamide [RHEA:15469]
Step 5 of 9: imidazole glycerol-phosphate synthase (EC 4.3.2.10). Genes: hisF1 (HPA02_19580, A0A510XAW6)
  5-[(5-phospho-1-deoxy-D-ribulos-1-ylimino)methylamino]-1-(5-phospho-beta-D-ribosyl)imidazole-4-carboxamide + L-glutamine = D-erythro-1-(imidazol-4-yl)glycerol 3-phosphate + 5-amino-1-(5-phospho-beta-D-ribosyl)imidazole-4-carboxamide + L-glutamate + H(+) [RHEA:24793]
Step 5 of 9: imidazole glycerol-phosphate synthase (EC 4.3.2.10); glutaminase (EC 3.5.1.2). Genes: hisH (HPA02_19560, A0A510X8F9)
  5-[(5-phospho-1-deoxy-D-ribulos-1-ylimino)methylamino]-1-(5-phospho-beta-D-ribosyl)imidazole-4-carboxamide + L-glutamine = D-erythro-1-(imidazol-4-yl)glycerol 3-phosphate + 5-amino-1-(5-phospho-beta-D-ribosyl)imidazole-4-carboxamide + L-glutamate + H(+) [RHEA:24793]
  L-glutamine + H2O = L-glutamate + NH4(+) [RHEA:15889]
Step 6 of 9: imidazoleglycerol-phosphate dehydratase (EC 4.2.1.19). Genes: hisB (HPA02_19550, A0A510X899)
  D-erythro-1-(imidazol-4-yl)glycerol 3-phosphate = 3-(imidazol-4-yl)-2-oxopropyl phosphate + H2O [RHEA:11040]
Step 7 of 9: histidinol-phosphate transaminase (EC 2.6.1.9). Genes: hisC (HPA02_19690, A0A510X8C1)
  L-histidinol phosphate + 2-oxoglutarate = 3-(imidazol-4-yl)-2-oxopropyl phosphate + L-glutamate [RHEA:23744]
Step 9 of 9: histidinol dehydrogenase (EC 1.1.1.23). Genes: hisD (HPA02_13330, A0A510XF12)
  L-histidinol + 2 NAD(+) + H2O = L-histidine + 2 NADH + 3 H(+) [RHEA:20641]

Not placed at a step:
Other members. Genes: hisZ (HPA02_22380, A0A510XBN3)
